# Pyruvate dehydrogenase complex

Organism: Rattus norvegicus

## Reactions catalysed
Pyruvic acid + Coenzyme A + NAD => Acetyl-CoA + Carbon dioxide + NADH

## Subunits
Pyruvate dehydrogenase E1 component subunit alpha, somatic form, mitochondrial (Pdha1, UniProt P26284), 60 copies, EC 1.2.4.1. The pyruvate dehydrogenase complex catalyzes the overall conversion of pyruvate to acetyl-CoA and CO(2), and thereby links the glycolytic pathway to the tricarboxylic cycle.
Pyruvate dehydrogenase E1 component subunit beta, mitochondrial (Pdhb, UniProt Q6AY95), 60 copies, EC 1.2.4.1. The pyruvate dehydrogenase complex catalyzes the overall conversion of pyruvate to acetyl-CoA and CO(2), and thereby links the glycolytic pathway to the tricarboxylic cycle.
Dihydrolipoyllysine-residue acetyltransferase component of pyruvate dehydrogenase complex, mitochondrial (Dlat, UniProt Q3B7V7), 60 copies, EC 2.3.1.12. The pyruvate dehydrogenase complex catalyzes the overall conversion of pyruvate to acetyl-CoA and CO(2), and thereby links the glycolytic pathway to the tricarboxylic cycle.
Dihydrolipoyl dehydrogenase, mitochondrial (Dld, UniProt Q6P6R2), 24 copies, EC 1.8.1.4. Lipoamide dehydrogenase is a component of the glycine cleavage system as well as an E3 component of three alpha-ketoacid dehydrogenase complexes (pyruvate-, alpha-ketoglutarate-, and branched-chain amino acid-dehydrogenase complex). The 2-oxoglutarate dehydrogenase complex is mainly active in the mitochondrion. A fraction of the 2-oxoglutarate dehydrogenase complex also localizes in the nucleus and is required for lysine succinylation of histones: associates with KAT2A on chromatin and provides succinyl-CoA to histone succinyltransferase KAT2A. In monomeric form may have additional moonlighting function as serine protease (By similarity). Involved in the hyperactivation of spermatazoa during capacitation and in the spermatazoal acrosome reaction (By similarity).